One subsystem of AGORA2 Clostridium hathewayi 12489931, a genome-scale metabolic model of Clostridium hathewayi 12489931, version 2.01: 482 reactions and 275 genes (part 3 of 4).

- ATP [cytosol] + Glycylproline [extracellular space] + Water [cytosol] => ADP [cytosol] + Glycylproline [cytosol] + proton [cytosol] + hydrogenphosphate [cytosol]. Glycyl-L-proline transport via ABC system, encoded by ((g.32467.CDS.3761 or g.32467.CDS.5669 or g.32467.CDS.1658 or g.32467.CDS.5333 or g.32467.CDS.1292 or g.32467.CDS.6158 or g.32467.CDS.3300 or g.32467.CDS.1472 or g.32467.CDS.4614 or g.32467.CDS.4167)) or ((g.32467.CDS.1318 or g.32467.CDS.6202 or g.32467.CDS.5576 or g.32467.CDS.4918)) or ((g.32467.CDS.1641 or g.32467.CDS.3618 or g.32467.CDS.1352 or g.32467.CDS.4214 or g.32467.CDS.6159 or g.32467.CDS.3427 or g.32467.CDS.5706 or g.32467.CDS.4764 or g.32467.CDS.5983)) or ((g.32467.CDS.1164 or g.32467.CDS.1528)) or ((g.32467.CDS.4065 or g.32467.CDS.4802 or g.32467.CDS.1908 or g.32467.CDS.1642 or g.32467.CDS.6239 or g.32467.CDS.6099 or g.32467.CDS.5953 or g.32467.CDS.3145 or g.32467.CDS.1036)).
- ATP [cytosol] + Glycyl-L-tyrosine [extracellular space] + Water [cytosol] => ADP [cytosol] + Glycyl-L-tyrosine [cytosol] + proton [cytosol] + hydrogenphosphate [cytosol]. Glycyl-L-tyrosine transport via ABC system, encoded by ((g.32467.CDS.3300 or g.32467.CDS.1292 or g.32467.CDS.6158 or g.32467.CDS.5669 or g.32467.CDS.3761 or g.32467.CDS.1658 or g.32467.CDS.5333 or g.32467.CDS.1472 or g.32467.CDS.4614 or g.32467.CDS.4167)) or ((g.32467.CDS.1318 or g.32467.CDS.6202 or g.32467.CDS.5576 or g.32467.CDS.4918)) or ((g.32467.CDS.3427 or g.32467.CDS.5706 or g.32467.CDS.6159 or g.32467.CDS.1352 or g.32467.CDS.4214 or g.32467.CDS.5983 or g.32467.CDS.4764 or g.32467.CDS.3618 or g.32467.CDS.1641)) or ((g.32467.CDS.1528 or g.32467.CDS.1164)) or ((g.32467.CDS.5953 or g.32467.CDS.1036 or g.32467.CDS.3145 or g.32467.CDS.6099 or g.32467.CDS.6239 or g.32467.CDS.1642 or g.32467.CDS.1908 or g.32467.CDS.4802 or g.32467.CDS.4065)).
- Gemfibrozil 1-O-Beta-Glucuronide [extracellular space] + proton [extracellular space] => Gemfibrozil 1-O-Beta-Glucuronide [cytosol] + proton [cytosol]. Glucuronate transport in via proton symport Gemfibrozil 1-O-Beta-Glucuronide, no gene assigned.
- M3 Glucuronide [extracellular space] + proton [extracellular space] => M3 Glucuronide [cytosol] + proton [cytosol]. Glucuronate transport in via proton symport M3 Glucuronide, no gene assigned.
- Gemfibrozil M3 (Benzoic Acid Metabolite) [cytosol] => Gemfibrozil M3 (Benzoic Acid Metabolite) [extracellular space]. beta-glucuronidase reaction product export Gemfibrozil M3 (Benzoic Acid Metabolite), no gene assigned.
- M2 Glucuronide [extracellular space] + proton [extracellular space] => M2 Glucuronide [cytosol] + proton [cytosol]. Glucuronate transport in via proton symport M2 Glucuronide, no gene assigned.
- Gemfibrozil M2 (Benzyl Alcohol Metabolite) [cytosol] => Gemfibrozil M2 (Benzyl Alcohol Metabolite) [extracellular space]. beta-glucuronidase reaction product export Gemfibrozil M2 (Benzyl Alcohol Metabolite), no gene assigned.
- M1 Glucuronide [extracellular space] + proton [extracellular space] => M1 Glucuronide [cytosol] + proton [cytosol]. Glucuronate transport in via proton symport M1 Glucuronide, no gene assigned.
- Gemfibrozil M1 (4-Ring Hydroxylated Metabolite) [cytosol] => Gemfibrozil M1 (4-Ring Hydroxylated Metabolite) [extracellular space]. beta-glucuronidase reaction product export Gemfibrozil M1 (4-Ring Hydroxylated Metabolite), no gene assigned.
- Gemfibrozil [cytosol] => Gemfibrozil [extracellular space]. beta-glucuronidase reaction product export Gemfibrozil, no gene assigned.
- glucuronide-thiomethyl-acetaminophen conjugate [extracellular space] + proton [extracellular space] => glucuronide-thiomethyl-acetaminophen conjugate [cytosol] + proton [cytosol]. Glucuronate transport in via proton symport glucuronide-thiomethyl-acetaminophen conjugate, no gene assigned.
- Guanine [extracellular space] + proton [extracellular space] => Guanine [cytosol] + proton [cytosol]. guanine transport in via proton symport, no gene assigned.
- Water [extracellular space] <=> Water [cytosol]. H2O Transport via Diffusion, no gene assigned.
- Hydrogen [cytosol] <=> Hydrogen [extracellular space]. hydrogen transport, no gene assigned.
- ATP [cytosol] + Water [cytosol] + Protoheme [extracellular space] => ADP [cytosol] + proton [cytosol] + Protoheme [cytosol] + hydrogenphosphate [cytosol]. Heme transport via ABC system (EC 3.6.3.41), no gene assigned.
- ATP [cytosol] + Water [cytosol] + hexanesulfonate [extracellular space] => ADP [cytosol] + proton [cytosol] + hexanesulfonate [cytosol] + hydrogenphosphate [cytosol]. hexanesulfonate transport via ABC system, encoded by (g.32467.CDS.358 or g.32467.CDS.3600 or g.32467.CDS.2378) and (g.32467.CDS.2638) and (g.32467.CDS.2900).
- ATP [cytosol] + Water [cytosol] + Hg2+ [cytosol] => ADP [cytosol] + proton [cytosol] + Hg2+ [extracellular space] + hydrogenphosphate [cytosol]. Mercury (Hg+2) ABC transporter, encoded by g.32467.CDS.3528 or g.32467.CDS.4717 or g.32467.CDS.4053 or g.32467.CDS.240.
- proton [extracellular space] + Hesperetin 3,7-Diglucuronide [extracellular space] => proton [cytosol] + Hesperetin 3,7-Diglucuronide [cytosol]. Glucuronate transport in via proton symport Hesperetin 3 7-Diglucuronide, no gene assigned.
- proton [extracellular space] + Hesperetin 3-O-Glucuronide 7-Sulfate [extracellular space] => proton [cytosol] + Hesperetin 3-O-Glucuronide 7-Sulfate [cytosol]. Glucuronate transport in via proton symport Hesperetin 3-O-Glucuronide 7-Sulfate, no gene assigned.
- Hesperetin 3-O-Sulfate [cytosol] => Hesperetin 3-O-Sulfate [extracellular space]. beta-glucuronidase reaction product export Hesperetin 3-O-Sulfate, no gene assigned.
- proton [extracellular space] + Hesperetin 7-O-Glucuronide 3-Sulfate [extracellular space] => proton [cytosol] + Hesperetin 7-O-Glucuronide 3-Sulfate [cytosol]. Glucuronate transport in via proton symport Hesperetin 7-O-Glucuronide 3-Sulfate, no gene assigned.
- Hesperetin 7-O-Sulfate [cytosol] => Hesperetin 7-O-Sulfate [extracellular space]. beta-glucuronidase reaction product export Hesperetin 7-O-Sulfate, no gene assigned.
- Hesperetin [cytosol] => Hesperetin [extracellular space]. beta-glucuronidase reaction product export Hesperetin, no gene assigned.
- Hypoxanthine [extracellular space] <=> Hypoxanthine [cytosol]. Hypoxanthine Transport, encoded by g.32467.CDS.245 or g.32467.CDS.3140 or g.32467.CDS.3438.
- proton [extracellular space] + ibuprofen acyl glucuronide [extracellular space] => proton [cytosol] + ibuprofen acyl glucuronide [cytosol]. Glucuronate transport in via proton symport ibuprofen acyl glucuronide, no gene assigned.
- ibuprofen-S [cytosol] => ibuprofen-S [extracellular space]. beta-glucuronidase reaction product export ibuprofen-S, no gene assigned.
- ATP [cytosol] + Water [cytosol] + L-isoleucine [extracellular space] => ADP [cytosol] + proton [cytosol] + L-isoleucine [cytosol] + hydrogenphosphate [cytosol]. L-isoleucine transport via ABC system, encoded by ((g.32467.CDS.4827)) or ((g.32467.CDS.4030)) or ((g.32467.CDS.4093)) or ((g.32467.CDS.4219)) or ((g.32467.CDS.4424)).
- proton [extracellular space] + L-isoleucine [extracellular space] <=> proton [cytosol] + L-isoleucine [cytosol]. L-isoleucine reversible transport via proton symport, encoded by ((g.32467.CDS.6168)) or ((g.32467.CDS.1708)).
- proton [extracellular space] + Indomethacin Glucuronide [extracellular space] => proton [cytosol] + Indomethacin Glucuronide [cytosol]. Glucuronate transport in via proton symport Indomethacin Glucuronide, no gene assigned.
- Indomethacin [cytosol] => Indomethacin [extracellular space]. beta-glucuronidase reaction product export Indomethacin, no gene assigned.
- proton [extracellular space] + Indanyl Glucuronide M1 [extracellular space] => proton [cytosol] + Indanyl Glucuronide M1 [cytosol]. Glucuronate transport in via proton symport Indanyl Glucuronide M1, no gene assigned.
- Indinavir [cytosol] => Indinavir [extracellular space]. beta-glucuronidase reaction product export Indinavir, no gene assigned.
- ATP [cytosol] + Water [cytosol] + Isethionic acid [extracellular space] => ADP [cytosol] + proton [cytosol] + Isethionic acid [cytosol] + hydrogenphosphate [cytosol]. isethionate transport via ABC system, encoded by (g.32467.CDS.2638) and (g.32467.CDS.2378 or g.32467.CDS.3600 or g.32467.CDS.358) and (g.32467.CDS.2900).
- proton [extracellular space] + Isosorbide 5-Mononitrate 2-Beta-D-Glucuronide [extracellular space] => proton [cytosol] + Isosorbide 5-Mononitrate 2-Beta-D-Glucuronide [cytosol]. Glucuronate transport in via proton symport Isosorbide 5-Mononitrate 2-Beta-D-Glucuronide, no gene assigned.
- Isosorbide 5-Mononitrate [cytosol] => Isosorbide 5-Mononitrate [extracellular space]. beta-glucuronidase reaction product export Isosorbide 5-Mononitrate, no gene assigned.
- proton [extracellular space] + Ketoprofen Glucuronide [extracellular space] => proton [cytosol] + Ketoprofen Glucuronide [cytosol]. Glucuronate transport in via proton symport Ketoprofen Glucuronide, no gene assigned.
- Ketoprofen (2-(3-Benzoylphenyl)Propionic Acid) [cytosol] => Ketoprofen (2-(3-Benzoylphenyl)Propionic Acid) [extracellular space]. beta-glucuronidase reaction product export Ketoprofen (2-(3-Benzoylphenyl)Propionic Acid), no gene assigned.
- proton [extracellular space] + Lactulose [extracellular space] <=> proton [cytosol] + Lactulose [cytosol]. Lactulose transport via proton symport, no gene assigned.
- ATP [cytosol] + Water [cytosol] + Lactose [extracellular space] => ADP [cytosol] + proton [cytosol] + Lactose [cytosol] + hydrogenphosphate [cytosol]. lactose transport via ABC system (import), encoded by (g.32467.CDS.2822 or g.32467.CDS.133 or g.32467.CDS.2997 or g.32467.CDS.436 or g.32467.CDS.1338 or g.32467.CDS.104 or g.32467.CDS.2884) and (g.32467.CDS.820 or g.32467.CDS.2520 or g.32467.CDS.2478 or g.32467.CDS.1904) and (g.32467.CDS.2376 or g.32467.CDS.1761 or g.32467.CDS.2142 or g.32467.CDS.2143 or g.32467.CDS.558 or g.32467.CDS.197).
- L-cysteate(1-) [extracellular space] + ATP [cytosol] + Water [cytosol] => L-cysteate(1-) [cytosol] + ADP [cytosol] + proton [cytosol] + hydrogenphosphate [cytosol]. L-cysteate transport via ABC system, encoded by (g.32467.CDS.2900) and (g.32467.CDS.358 or g.32467.CDS.2378 or g.32467.CDS.3600) and (g.32467.CDS.2638).
- ATP [cytosol] + Water [cytosol] + L-leucine [extracellular space] => ADP [cytosol] + proton [cytosol] + L-leucine [cytosol] + hydrogenphosphate [cytosol]. L-leucine transport via ABC system, encoded by ((g.32467.CDS.4827)) or ((g.32467.CDS.4030)) or ((g.32467.CDS.4093)) or ((g.32467.CDS.4219)) or ((g.32467.CDS.4424)).
- proton [extracellular space] + L-leucine [extracellular space] <=> proton [cytosol] + L-leucine [cytosol]. L-leucine reversible transport via proton symport, encoded by ((g.32467.CDS.6168)) or ((g.32467.CDS.1708)).
- Losartan-E3174/ losartan-M6 [cytosol] => Losartan-E3174/ losartan-M6 [extracellular space]. beta-glucuronidase reaction product export Losartan-E3174/ losartan-M6, no gene assigned.
- proton [extracellular space] + Losartan-N1-glucuronide [extracellular space] => proton [cytosol] + Losartan-N1-glucuronide [cytosol]. Glucuronate transport in via proton symport Losartan-N1-glucuronide, no gene assigned.
- proton [extracellular space] + Losartan-M4 (glucuronide derivative) [extracellular space] => proton [cytosol] + Losartan-M4 (glucuronide derivative) [cytosol]. Glucuronate transport in via proton symport Losartan-M4 (glucuronide derivative), no gene assigned.
- proton [extracellular space] + Losartan-N2-glucuronide / Losartan-M7 [extracellular space] => proton [cytosol] + Losartan-N2-glucuronide / Losartan-M7 [cytosol]. Glucuronate transport in via proton symport Losartan-N2-glucuronide / Losartan-M7, no gene assigned.
- Losartan [cytosol] => Losartan [extracellular space]. beta-glucuronidase reaction product export Losartan, no gene assigned.
- proton [extracellular space] + L-lysine [cytosol] <=> proton [cytosol] + L-lysine [extracellular space]. L-lysine transport out via proton antiport reversible, encoded by g.32467.CDS.881.
- ATP [cytosol] + Water [cytosol] + Maltohexaose [extracellular space] => ADP [cytosol] + proton [cytosol] + Maltohexaose [cytosol] + hydrogenphosphate [cytosol]. maltohexaose transport via ABC system, encoded by ((g.32467.CDS.617 or g.32467.CDS.3122 or g.32467.CDS.3626 or g.32467.CDS.650 or g.32467.CDS.915 or g.32467.CDS.2861 or g.32467.CDS.740)) or ((g.32467.CDS.2805 or g.32467.CDS.3156 or g.32467.CDS.2629 or g.32467.CDS.4630 or g.32467.CDS.5979 or g.32467.CDS.3254 or g.32467.CDS.2589 or g.32467.CDS.3950 or g.32467.CDS.1773 or g.32467.CDS.3236 or g.32467.CDS.5214 or g.32467.CDS.366 or g.32467.CDS.5944 or g.32467.CDS.408 or g.32467.CDS.5573 or g.32467.CDS.195 or g.32467.CDS.6049)) or ((g.32467.CDS.6197)) or ((g.32467.CDS.3530)).
- ATP [cytosol] + Water [cytosol] + maltotriose [extracellular space] => ADP [cytosol] + proton [cytosol] + maltotriose [cytosol] + hydrogenphosphate [cytosol]. Maltotriose transport via ABC system (EC 3.6.3), encoded by (g.32467.CDS.5944 or g.32467.CDS.366 or g.32467.CDS.5214 or g.32467.CDS.3236 or g.32467.CDS.1773 or g.32467.CDS.6049 or g.32467.CDS.195 or g.32467.CDS.408 or g.32467.CDS.5573 or g.32467.CDS.4630 or g.32467.CDS.2629 or g.32467.CDS.3156 or g.32467.CDS.2805 or g.32467.CDS.3950 or g.32467.CDS.2589 or g.32467.CDS.3254 or g.32467.CDS.5979) and (g.32467.CDS.3530) and (g.32467.CDS.3626 or g.32467.CDS.650 or g.32467.CDS.740 or g.32467.CDS.2861 or g.32467.CDS.915 or g.32467.CDS.617 or g.32467.CDS.3122) and (g.32467.CDS.6197).
- ATP [cytosol] + Water [cytosol] + Maltose [extracellular space] => ADP [cytosol] + proton [cytosol] + Maltose [cytosol] + hydrogenphosphate [cytosol]. maltose transport via ABC system (EC 3.6.3.19), encoded by ((g.32467.CDS.6197)) or ((g.32467.CDS.2526 or g.32467.CDS.2736 or g.32467.CDS.4900 or g.32467.CDS.5327 or g.32467.CDS.1112 or g.32467.CDS.6104) and (g.32467.CDS.2225 or g.32467.CDS.4864 or g.32467.CDS.6184 or g.32467.CDS.3642 or g.32467.CDS.5486 or g.32467.CDS.5362 or g.32467.CDS.4749 or g.32467.CDS.4359 or g.32467.CDS.2452 or g.32467.CDS.2309) and (g.32467.CDS.5099 or g.32467.CDS.1550 or g.32467.CDS.4961 or g.32467.CDS.1100 or g.32467.CDS.5543 or g.32467.CDS.5446 or g.32467.CDS.6085 or g.32467.CDS.2902 or g.32467.CDS.4553 or g.32467.CDS.5449 or g.32467.CDS.4481 or g.32467.CDS.5771 or g.32467.CDS.1652 or g.32467.CDS.4216 or g.32467.CDS.5297)) or ((g.32467.CDS.6197 or g.32467.CDS.2819)) or ((g.32467.CDS.2822 or g.32467.CDS.133 or g.32467.CDS.1338 or g.32467.CDS.436 or g.32467.CDS.2997 or g.32467.CDS.104 or g.32467.CDS.2884) and (g.32467.CDS.820 or g.32467.CDS.2478 or g.32467.CDS.2520 or g.32467.CDS.1904) and (g.32467.CDS.1761 or g.32467.CDS.2376 or g.32467.CDS.2142 or g.32467.CDS.558 or g.32467.CDS.2143 or g.32467.CDS.197)) or ((g.32467.CDS.3530) and (g.32467.CDS.3122 or g.32467.CDS.617 or g.32467.CDS.650 or g.32467.CDS.3626 or g.32467.CDS.2861 or g.32467.CDS.915 or g.32467.CDS.740) and (g.32467.CDS.5214 or g.32467.CDS.366 or g.32467.CDS.3236 or g.32467.CDS.1773 or g.32467.CDS.5944 or g.32467.CDS.195 or g.32467.CDS.5573 or g.32467.CDS.408 or g.32467.CDS.6049 or g.32467.CDS.3156 or g.32467.CDS.2805 or g.32467.CDS.4630 or g.32467.CDS.2629 or g.32467.CDS.3254 or g.32467.CDS.5979 or g.32467.CDS.3950 or g.32467.CDS.2589)).
- Maltose [extracellular space] + Phosphoenolpyruvate [cytosol] => Maltose 6-phosphate [cytosol] + Pyruvate [cytosol]. maltose transport via PEP:Pyr PTS, encoded by (g.32467.CDS.3954) and (g.32467.CDS.4122) and (g.32467.CDS.4122).
- ATP [cytosol] + Water [cytosol] + mannotriose (beta-1,4) [extracellular space] => ADP [cytosol] + proton [cytosol] + mannotriose (beta-1,4) [cytosol] + hydrogenphosphate [cytosol]. mannotriose transport via ABC transporter, no gene assigned.
- ATP [cytosol] + Water [cytosol] + D-Mannose [extracellular space] => ADP [cytosol] + proton [cytosol] + D-Mannose [cytosol] + hydrogenphosphate [cytosol]. mannose transport via ABC transporter, no gene assigned.
- D-Mannose [extracellular space] + Phosphoenolpyruvate [cytosol] => D-Mannose 6-phosphate [cytosol] + Pyruvate [cytosol]. D-mannose transport via PEP:Pyr PTS, encoded by ((g.32467.CDS.2646 or g.32467.CDS.2645)) or ((g.32467.CDS.3954) and (g.32467.CDS.2750) and (g.32467.CDS.2083) and (g.32467.CDS.2458 or g.32467.CDS.2685)).
- proton [extracellular space] + Midazolam-Glucuronide [extracellular space] => proton [cytosol] + Midazolam-Glucuronide [cytosol]. Glucuronate transport in via proton symport Midazolam-glucuronide, no gene assigned.
- proton [extracellular space] + Midazolam Glucuronide [extracellular space] => proton [cytosol] + Midazolam Glucuronide [cytosol]. Glucuronate transport in via proton symport Midazolam Glucuronide, no gene assigned.
- Midazolam [cytosol] => Midazolam [extracellular space]. beta-glucuronidase reaction product export Midazolam, no gene assigned.
- proton [extracellular space] + Melibiose [extracellular space] <=> proton [cytosol] + Melibiose [cytosol]. Melibiose transport in via symport, reversible, encoded by g.32467.CDS.5443 or g.32467.CDS.4612.
- ATP [cytosol] + Water [cytosol] + L-methionyl-L-alanine [extracellular space] => ADP [cytosol] + proton [cytosol] + L-methionyl-L-alanine [cytosol] + hydrogenphosphate [cytosol]. L-methionyl-L-alanine transport via ABC system, encoded by ((g.32467.CDS.4614 or g.32467.CDS.1472 or g.32467.CDS.4167 or g.32467.CDS.1292 or g.32467.CDS.6158 or g.32467.CDS.3300 or g.32467.CDS.3761 or g.32467.CDS.5669 or g.32467.CDS.5333 or g.32467.CDS.1658)) or ((g.32467.CDS.1318 or g.32467.CDS.6202 or g.32467.CDS.5576 or g.32467.CDS.4918)) or ((g.32467.CDS.3618 or g.32467.CDS.1641 or g.32467.CDS.3427 or g.32467.CDS.5706 or g.32467.CDS.4214 or g.32467.CDS.1352 or g.32467.CDS.6159 or g.32467.CDS.5983 or g.32467.CDS.4764)) or ((g.32467.CDS.1528 or g.32467.CDS.1164)) or ((g.32467.CDS.1036 or g.32467.CDS.3145 or g.32467.CDS.5953 or g.32467.CDS.6099 or g.32467.CDS.6239 or g.32467.CDS.1642 or g.32467.CDS.1908 or g.32467.CDS.4802 or g.32467.CDS.4065)).
- ATP [cytosol] + Water [cytosol] + D-Methionine [extracellular space] => ADP [cytosol] + proton [cytosol] + D-Methionine [cytosol] + hydrogenphosphate [cytosol]. D-methionine transport via ABC system, encoded by (g.32467.CDS.3245) and (g.32467.CDS.3268).
- ATP [cytosol] + Water [cytosol] + L-Methionine Sulfoxide [extracellular space] => ADP [cytosol] + proton [cytosol] + L-Methionine Sulfoxide [cytosol] + hydrogenphosphate [cytosol]. L-methionine S-oxide transport via ABC system, encoded by (g.32467.CDS.3268) and (g.32467.CDS.3245).
- ATP [cytosol] + Water [cytosol] + L-methionine-R-sulfoxide [extracellular space] => ADP [cytosol] + proton [cytosol] + L-methionine-R-sulfoxide [cytosol] + hydrogenphosphate [cytosol]. L-methionine R-oxide transport via ABC system, encoded by (g.32467.CDS.3268) and (g.32467.CDS.3245).
- ATP [cytosol] + Water [cytosol] + L-methionine [extracellular space] => ADP [cytosol] + proton [cytosol] + L-methionine [cytosol] + hydrogenphosphate [cytosol]. L-methionine transport via ABC system, encoded by (g.32467.CDS.3268) and (g.32467.CDS.3245).
- proton [extracellular space] + Misonidazole Glucuronide [extracellular space] => proton [cytosol] + Misonidazole Glucuronide [cytosol]. Glucuronate transport in via proton symport Misonidazole Glucuronide, no gene assigned.
- Misonidazole [cytosol] => Misonidazole [extracellular space]. beta-glucuronidase reaction product export Misonidazole, no gene assigned.
- Menaquinone 7 [extracellular space] => Menaquinone 7 [cytosol]. Menaquinone secretion (menaquinone 7), no gene assigned.
- D-Mannitol [extracellular space] + Phosphoenolpyruvate [cytosol] => D-Mannitol 1-phosphate [cytosol] + Pyruvate [cytosol]. mannitol transport via PEP:Pyr PTS, encoded by g.32467.CDS.3954.
- proton [extracellular space] + Mn2+ [extracellular space] => proton [cytosol] + Mn2+ [cytosol]. manganese transport in via proton symport, encoded by g.32467.CDS.5792.
- ATP [cytosol] + Water [cytosol] + 3-(n-Morpholino)Propanesulfonic Acid [extracellular space] => ADP [cytosol] + proton [cytosol] + 3-(n-Morpholino)Propanesulfonic Acid [cytosol] + hydrogenphosphate [cytosol]. MOPS transport via ABC system, encoded by (g.32467.CDS.2378 or g.32467.CDS.3600 or g.32467.CDS.358) and (g.32467.CDS.2638) and (g.32467.CDS.2900).
- proton [extracellular space] + Morphine 3-Glucuronide [extracellular space] => proton [cytosol] + Morphine 3-Glucuronide [cytosol]. Glucuronate transport in via proton symport Morphine 3-Glucuronide, no gene assigned.
- proton [extracellular space] + Morphine 6-Glucuronide [extracellular space] => proton [cytosol] + Morphine 6-Glucuronide [cytosol]. Glucuronate transport in via proton symport Morphine 6-Glucuronide, no gene assigned.
- Morphine [cytosol] => Morphine [extracellular space]. beta-glucuronidase reaction product export Morphine, no gene assigned.
- ATP [cytosol] + Water [cytosol] + methanesulfonate [extracellular space] => ADP [cytosol] + proton [cytosol] + methanesulfonate [cytosol] + hydrogenphosphate [cytosol]. methanesulfonate transport via ABC system (periplasm), encoded by (g.32467.CDS.2900) and (g.32467.CDS.358 or g.32467.CDS.2378 or g.32467.CDS.3600) and (g.32467.CDS.2638).
- proton [extracellular space] + Metronidazole Beta-D-Glucuronide [extracellular space] => proton [cytosol] + Metronidazole Beta-D-Glucuronide [cytosol]. Glucuronate transport in via proton symport Metronidazole Beta-D-Glucuronide, no gene assigned.
- Metronidazole [cytosol] => Metronidazole [extracellular space]. beta-glucuronidase reaction product export Metronidazole, no gene assigned.
- proton [cytosol] + Nicotinate [cytosol] <=> proton [extracellular space] + Nicotinate [extracellular space]. Nicotinic acid transport by proton symport reversible, no gene assigned.
- proton [extracellular space] + Sodium [cytosol] <=> proton [cytosol] + Sodium [extracellular space]. Sodium Proton Antiporter (H:Na Is 1:1), encoded by ((g.32467.CDS.63 or g.32467.CDS.3336 or g.32467.CDS.2448)) or ((g.32467.CDS.2448 or g.32467.CDS.63 or g.32467.CDS.3336) and (g.32467.CDS.3022)).
- Ammonium [extracellular space] <=> Ammonium [cytosol]. Transport of Ammonium ion (EC 3.2.1.18), no gene assigned.
- ATP [cytosol] + Water [cytosol] + Nitrate [extracellular space] => ADP [cytosol] + proton [cytosol] + Nitrate [cytosol] + hydrogenphosphate [cytosol]. nitrate transport via ABC system, encoded by g.32467.CDS.5740.
- proton [extracellular space] + Nisoldipine (M5) Glucuronide [extracellular space] => proton [cytosol] + Nisoldipine (M5) Glucuronide [cytosol]. Glucuronate transport in via proton symport Nisoldipine (M5) Glucuronide, no gene assigned.
- Nisoldipine (M5) [cytosol] => Nisoldipine (M5) [extracellular space]. beta-glucuronidase reaction product export Nisoldipine (M5), no gene assigned.
- proton [extracellular space] + Norverapamil Glucuronide [extracellular space] => proton [cytosol] + Norverapamil Glucuronide [cytosol]. Glucuronate transport in via proton symport Norverapamil Glucuronide, no gene assigned.
- Norverapamil [cytosol] => Norverapamil [extracellular space]. beta-glucuronidase reaction product export Norverapamil, no gene assigned.
- N-Hydroxylated Phenacetin Glucuronide [extracellular space] + proton [extracellular space] => N-Hydroxylated Phenacetin Glucuronide [cytosol] + proton [cytosol]. Glucuronate transport in via proton symport N-Hydroxylated Phenacetin Glucuronide, no gene assigned.
- N-Hydroxylated Phenacetin [cytosol] => N-Hydroxylated Phenacetin [extracellular space]. beta-glucuronidase reaction product export N-Hydroxylated Phenacetin, no gene assigned.
- O2 [extracellular space] <=> O2 [cytosol]. O2 Transport (Diffusion), no gene assigned.
- proton [extracellular space] + octadecanoate (n-C18:0) [extracellular space] => proton [cytosol] + octadecanoate (n-C18:0) [cytosol]. Octadecanoate transport via proton symport, no gene assigned.
- proton [extracellular space] + O-Desmethylepigalantamine Glucuronide [extracellular space] => proton [cytosol] + O-Desmethylepigalantamine Glucuronide [cytosol]. Glucuronate transport in via proton symport O-Desmethylepigalantamine Glucuronide, no gene assigned.
- O-Desmethylepigalantamine [cytosol] => O-Desmethylepigalantamine [extracellular space]. beta-glucuronidase reaction product export O-Desmethylepigalantamine, no gene assigned.
- proton [extracellular space] + O-Desmethylgalantamine Glucuronide [extracellular space] => proton [cytosol] + O-Desmethylgalantamine Glucuronide [cytosol]. Glucuronate transport in via proton symport O-Desmethylgalantamine Glucuronide, no gene assigned.
- O-Desmethylgalantamine [cytosol] => O-Desmethylgalantamine [extracellular space]. beta-glucuronidase reaction product export O-Desmethylgalantamine, no gene assigned.
- proton [extracellular space] + Etravarine Monohydroxylated Glucuronide (M7) [extracellular space] => proton [cytosol] + Etravarine Monohydroxylated Glucuronide (M7) [cytosol]. Glucuronate transport in via proton symport Etravarine Monohydroxylated Glucuronide (M7), no gene assigned.
- Etravarine Monohydroxylated (M1, M2, M3) [cytosol] => Etravarine Monohydroxylated (M1, M2, M3) [extracellular space]. beta-glucuronidase reaction product export Etravarine Monohydroxylated (M1  M2  M3), no gene assigned.
- proton [extracellular space] + Phenobarbital O-Glucuronide [extracellular space] => proton [cytosol] + Phenobarbital O-Glucuronide [cytosol]. Glucuronate transport in via proton symport Phenobarbital O-Glucuronide, no gene assigned.
- P-Hydroxyphenobarbital [cytosol] => P-Hydroxyphenobarbital [extracellular space]. beta-glucuronidase reaction product export P-Hydroxyphenobarbital, no gene assigned.
- ATP [cytosol] + Water [cytosol] + Lead [cytosol] => ADP [cytosol] + proton [cytosol] + Lead [extracellular space] + hydrogenphosphate [cytosol]. Lead (Pb+2) ABC transporter, encoded by g.32467.CDS.4053 or g.32467.CDS.240 or g.32467.CDS.4717 or g.32467.CDS.3528.
- proton [extracellular space] + L-phenylalanine [extracellular space] <=> proton [cytosol] + L-phenylalanine [cytosol]. L-phenylalanine reversible transport via proton symport, no gene assigned.
- proton [extracellular space] + 3-(3-Hydroxyphenyl)Propionate Glucuronide [extracellular space] => proton [cytosol] + 3-(3-Hydroxyphenyl)Propionate Glucuronide [cytosol]. Glucuronate transport in via proton symport 3-(3-Hydroxyphenyl)Propionate Glucuronide, no gene assigned.
- p-hydroxyphenylpropionic acid [cytosol] => p-hydroxyphenylpropionic acid [extracellular space]. beta-glucuronidase reaction product export 3-(3-hydroxyphenyl)propionate, no gene assigned.
- proton [extracellular space] + Phenacetin Glucuronide [extracellular space] => proton [cytosol] + Phenacetin Glucuronide [cytosol]. Glucuronate transport in via proton symport Phenacetin Glucuronide, no gene assigned.
- ATP [cytosol] + Water [cytosol] + hydrogenphosphate [extracellular space] => ADP [cytosol] + proton [cytosol] + 2 hydrogenphosphate [cytosol]. phosphate transport via ABC system (EC 3.6.3.27), encoded by (g.32467.CDS.2964) and (g.32467.CDS.2019) and (g.32467.CDS.2833) and (g.32467.CDS.2630 or g.32467.CDS.2242).
- proton [extracellular space] + hydrogenphosphate [extracellular space] => proton [cytosol] + hydrogenphosphate [cytosol]. PIt6b irreversible, encoded by g.32467.CDS.959.
- 3 Sodium [extracellular space] + hydrogenphosphate [extracellular space] => 3 Sodium [cytosol] + hydrogenphosphate [cytosol]. PIt7ir, encoded by g.32467.CDS.4426 or g.32467.CDS.2606.
- proton [cytosol] + Diphosphate [cytosol] => proton [extracellular space] + Diphosphate [extracellular space]. Diphosphate export via proton symport, encoded by g.32467.CDS.959.
- proton [extracellular space] + Probenecid Acyl Beta-D-Glucuronide [extracellular space] => proton [cytosol] + Probenecid Acyl Beta-D-Glucuronide [cytosol]. Glucuronate transport in via proton symport Probenecid Acyl Beta-D-Glucuronide, no gene assigned.
- Probenecid [cytosol] => Probenecid [extracellular space]. beta-glucuronidase reaction product export Probenecid, no gene assigned.
- proton [extracellular space] + Prontosil Glucuronide [extracellular space] => proton [cytosol] + Prontosil Glucuronide [cytosol]. Glucuronate transport in via proton symport Prontosil Glucuronide, no gene assigned.
- Prontosil [cytosol] => Prontosil [extracellular space]. beta-glucuronidase reaction product export Prontosil, no gene assigned.
- proton [extracellular space] + Propranolol Glucuronide [extracellular space] => proton [cytosol] + Propranolol Glucuronide [cytosol]. Glucuronate transport in via proton symport Propranolol Glucuronide, no gene assigned.
- Propranolol [cytosol] => Propranolol [extracellular space]. beta-glucuronidase reaction product export Propranolol, no gene assigned.
- ATP [cytosol] + Water [cytosol] + L-proline [extracellular space] => ADP [cytosol] + proton [cytosol] + hydrogenphosphate [cytosol] + L-proline [cytosol]. L-proline transport via ABC system, encoded by ((g.32467.CDS.5422 or g.32467.CDS.1743)) or ((g.32467.CDS.5261)).
- proton [extracellular space] + Paroxetine Mii Glucuronide [extracellular space] => proton [cytosol] + Paroxetine Mii Glucuronide [cytosol]. Glucuronate transport in via proton symport Paroxetine Mii Glucuronide, no gene assigned.
- Paroxetine Mii [cytosol] => Paroxetine Mii [extracellular space]. beta-glucuronidase reaction product export Paroxetine Mii, no gene assigned.
- proton [extracellular space] + Paroxetine Mi Glucuronide [extracellular space] => proton [cytosol] + Paroxetine Mi Glucuronide [cytosol]. Glucuronate transport in via proton symport Paroxetine Mi Glucuronide, no gene assigned.
- Paroxetine Mi [cytosol] => Paroxetine Mi [extracellular space]. beta-glucuronidase reaction product export Paroxetine Mi, no gene assigned.
- ATP [cytosol] + Water [cytosol] + Putrescine [extracellular space] => ADP [cytosol] + proton [cytosol] + hydrogenphosphate [cytosol] + Putrescine [cytosol]. Putrescine-ABC transport (EC 3.6.3.31), encoded by (g.32467.CDS.1421 or g.32467.CDS.5229) and (g.32467.CDS.5883 or g.32467.CDS.1285) and (g.32467.CDS.4141 or g.32467.CDS.5555 or g.32467.CDS.1050) and (g.32467.CDS.1739 or g.32467.CDS.5127).
- proton [extracellular space] + pitavastatin-glucuronide [extracellular space] => proton [cytosol] + pitavastatin-glucuronide [cytosol]. Glucuronate transport in via proton symport pitavastatin-glucuronide, no gene assigned.
- pitavastatin [cytosol] => pitavastatin [extracellular space]. beta-glucuronidase reaction product export pitavastatin, no gene assigned.

Subsystem: Transport, extracellular